Organism: Kockovaella imperatae. Proteins placed by automatic annotation (unreviewed entries).

Sub-pathway: 3,4-dihydroxybenzoate from 3-dehydroquinate
Step 1 of 2: 3-dehydroquinate dehydratase (EC 4.2.1.10). Genes: BD324DRAFT_647724 (A0A1Y1UTS0)
  3-dehydroquinate = 3-dehydroshikimate + H2O [RHEA:21096]

Pathway: 3,4-dihydroxybenzoate biosynthesis (aromatic compound metabolism) in Kockovaella imperatae.
